Pyruvate fermentation to lactate in Lactovum miscens

Class: Fermentation. Proteins placed by automatic annotation (unreviewed entries).

Sub-pathway: (S)-lactate from pyruvate
Step 1 of 1: L-lactate dehydrogenase (EC 1.1.1.27). Genes: ldh (HNQ37_001562, A0A841CAB4)
  (S)-lactate + NAD(+) = pyruvate + NADH + H(+) [RHEA:23444]
